A KEGG organism pathway
Organism: Streptomyces inhibens (Prokaryotes > Bacteria > Actinomycetota > Streptomyces)
Genes are placed on KEGG's reference pathway by orthology. The organism may not use every step.

[Reactions]
  L-4-Hydroxyphenylglycine + L-Arginine + L-Serine => Nocardicin G. 5 ATP + 3 L-4-Hydroxyphenylglycine + L-Arginine + L-Serine + H2O <=> 5 AMP + 5 Diphosphate + Nocardicin G + L-4-Hydroxyphenylglycyl-L-arginine (R10880). Catalysed by MbtH protein: KI385_25360, KI385_34410, KI385_42875.
  L-Aspartate => 4-Phospho-L-aspartate. ATP + L-Aspartate <=> ADP + 4-Phospho-L-aspartate (R00480, EC 2.7.2.4). Catalysed by aspartate kinase: KI385_24745.
  Sulfate => Adenylyl sulfate. ATP + Sulfate <=> Diphosphate + Adenylyl sulfate (R00529, EC 2.7.7.4). Catalysed by sulfate adenylyltransferase subunit 1: KI385_33305, KI385_34510, KI385_35175; sulfate adenylyltransferase subunit 2: cysD (KI385_33310), cysD (KI385_34515), cysD (KI385_35170).
  Pyruvate + L-Aspartate 4-semialdehyde => (2S,4S)-4-Hydroxy-2,3,4,5-tetrahydrodipicolinate. L-Aspartate 4-semialdehyde + Pyruvate <=> (2S,4S)-4-Hydroxy-2,3,4,5-tetrahydrodipicolinate + H2O (R10147, EC 4.3.3.7). Catalysed by 4-hydroxy-tetrahydrodipicolinate synthase: dapA (KI385_12080), KI385_13945, dapA (KI385_32300).
  (2S,4S)-4-Hydroxy-2,3,4,5-tetrahydrodipicolinate => 2,3,4,5-Tetrahydrodipicolinate. 2,3,4,5-Tetrahydrodipicolinate + NAD+ + H2O <=> (2S,4S)-4-Hydroxy-2,3,4,5-tetrahydrodipicolinate + NADH + H+ (R04198, EC 1.17.1.8). Catalysed by 4-hydroxy-tetrahydrodipicolinate reductase: dapB (KI385_32275).
  (2S,4S)-4-Hydroxy-2,3,4,5-tetrahydrodipicolinate => 2,3,4,5-Tetrahydrodipicolinate. 2,3,4,5-Tetrahydrodipicolinate + NADP+ + H2O <=> (2S,4S)-4-Hydroxy-2,3,4,5-tetrahydrodipicolinate + NADPH + H+ (R04199, EC 1.17.1.8). Catalysed by 4-hydroxy-tetrahydrodipicolinate reductase: dapB.
  L-Tyrosine + 4-Hydroxyphenylglyoxylate => L-4-Hydroxyphenylglycine + 3-(4-Hydroxyphenyl)pyruvate. 4-Hydroxyphenylglyoxylate + L-Tyrosine <=> L-4-Hydroxyphenylglycine + 3-(4-Hydroxyphenyl)pyruvate (R06626, EC 2.6.1.103). Catalysed by (S)-3,5-dihydroxyphenylglycine transaminase: KI385_01590.
  3-(4-Hydroxyphenyl)pyruvate => (S)-4-Hydroxymandelate. 3-(4-Hydroxyphenyl)pyruvate + Oxygen <=> (S)-4-Hydroxymandelate + CO2 (R06632, EC 1.13.11.46). Catalysed by 4-hydroxymandelate synthase: hppD (KI385_01575), hppD (KI385_38530).
  (S)-4-Hydroxymandelate => 4-Hydroxyphenylglyoxylate. (S)-4-Hydroxymandelate + Oxygen <=> 4-Hydroxyphenylglyoxylate + Hydrogen peroxide (R06633, EC 1.1.3.46). Catalysed by 4-hydroxymandelate oxidase: KI385_01580.

[Other genes on the map]
  KI385_16535: aspartate-semialdehyde dehydrogenase [K00133; EC 1.2.1.11]
  KI385_24750: aspartate-semialdehyde dehydrogenase [K00133; EC 1.2.1.11]

Name of this pathway: Monobactam biosynthesis - Streptomyces inhibens
KEGG pathway sine00261
Class: Metabolism > Biosynthesis of other secondary metabolites
